EMBL GEMs Sphingorhabdus marina DSM 22363: Purine and Pyrimidine Biosynthesis
Organism: Sphingorhabdus marina DSM 22363
23 reactions and 21 genes.
The model file names no subsystems; reactions are grouped by the subsystem or pathway that their identifiers have in BiGG, VMH, KEGG or MetaCyc, so a group may be only a fragment of its pathway.

- L-Aspartate + GTP + IMP -> N6-(1,2-Dicarboxyethyl)-AMP + GDP + 2 H+ + Phosphate in the cytosol. Adenylosuccinate synthase (EC 6.3.4.4), encoded by WP_074203466.1.
- N6-(1,2-Dicarboxyethyl)-AMP <-> AMP + Fumarate in the cytosol. Adenylsuccinate lyase (EC 4.3.2.2), encoded by WP_074205687.1.
- (S)-2-[5-Amino-1-(5-phospho-D-ribosyl)imidazole-4-carboxamido]succinate <-> 5-Amino-1-(5-Phospho-D-ribosyl)imidazole-4-carboxamide + Fumarate in the cytosol. Adenylosuccinate lyase (EC 4.3.2.2), encoded by WP_074205687.1.
- 10-Formyltetrahydrofolate + 5-Amino-1-(5-Phospho-D-ribosyl)imidazole-4-carboxamide <-> 5-Formamido-1-(5-phospho-D-ribosyl)imidazole-4-carboxamide + 5,6,7,8-Tetrahydrofolate in the cytosol. Phosphoribosylaminoimidazolecarboxamide formyltransferase (EC 2.1.2.3), encoded by WP_074203890.1.
- H2O + IMP <-> 5-Formamido-1-(5-phospho-D-ribosyl)imidazole-4-carboxamide in the cytosol. IMP cyclohydrolase (EC 3.5.4.10), encoded by WP_074203890.1.
- 10-Formyltetrahydrofolate + N1-(5-Phospho-D-ribosyl)glycinamide <-> N2-Formyl-N1-(5-phospho-D-ribosyl)glycinamide + H+ + 5,6,7,8-Tetrahydrofolate in the cytosol. Phosphoribosylglycinamide formyltransferase (EC 2.1.2.2), encoded by WP_074205792.1 or WP_074205936.1.
- ATP + N2-Formyl-N1-(5-phospho-D-ribosyl)glycinamide + L-Glutamine + H2O -> ADP + 2-(Formamido)-N1-(5-phospho-D-ribosyl)acetamidine + L-Glutamate + H+ + Phosphate in the cytosol. Phosphoribosylformylglycinamidine synthase (EC 6.3.5.3), encoded by WP_074203201.1.
- ATP + 2-(Formamido)-N1-(5-phospho-D-ribosyl)acetamidine -> ADP + 5-amino-1-(5-phospho-D-ribosyl)imidazole + 2 H+ + Phosphate in the cytosol. Phosphoribosylaminoimidazole synthase (EC 6.3.3.1), encoded by WP_074206446.1.
- L-Aspartate + Carbamoyl phosphate -> N-Carbamoyl-L-aspartate + H+ + Phosphate in the cytosol. Aspartate carbamoyltransferase (EC 2.1.3.2), encoded by WP_074205406.1.
- (S)-Dihydroorotate + H2O <-> N-Carbamoyl-L-aspartate + H+ in the cytosol. Dihydroorotase (EC 3.5.2.3), encoded by WP_074203566.1 or WP_074204637.1 or WP_084192686.1.
- ATP + L-Glutamine + H2O + UTP -> ADP + CTP + L-Glutamate + 2 H+ + Phosphate in the cytosol. CTP synthase (glutamine) (EC 6.3.4.2), encoded by WP_074205603.1.
- (S)-Dihydroorotate + Ubiquinone-8 -> Orotate + Ubiquinol-8 in the cytosol. Dihydoorotic acid dehydrogenase (quinone8), encoded by WP_074206181.1.
- Orotidine 5'-phosphate + Diphosphate <-> Orotate + 5-Phospho-alpha-D-ribose 1-diphosphate in the cytosol. Orotate phosphoribosyltransferase (EC 2.4.2.10), encoded by WP_074204136.1.
- L-Glutamine + H2O + 5-Phospho-alpha-D-ribose 1-diphosphate -> L-Glutamate + Diphosphate + 5-Phospho-beta-D-ribosylamine in the cytosol. Glutamine phosphoribosyldiphosphate amidotransferase (EC 2.4.2.14), encoded by WP_074205717.1.
- ATP + Glycine + 5-Phospho-beta-D-ribosylamine <-> ADP + N1-(5-Phospho-D-ribosyl)glycinamide + H+ + Phosphate in the cytosol. Phosphoribosylglycinamide synthase (EC 6.3.4.13), encoded by WP_074206070.1 or WP_074206446.1.
- ATP + Formate + N1-(5-Phospho-D-ribosyl)glycinamide -> ADP + N2-Formyl-N1-(5-phospho-D-ribosyl)glycinamide + H+ + Phosphate in the cytosol. GAR transformylase-T (EC 2.1.2.-), encoded by WP_074205936.1.
- (S)-Dihydroorotate + Menaquinone 8 -> Menaquinol 8 + Orotate in the cytosol. Dihydroorotic acid (menaquinone-8), encoded by WP_074206181.1.
- H2O + IMP + Nicotinamide adenine dinucleotide -> H+ + Nicotinamide adenine dinucleotide - reduced + Xanthosine 5'-phosphate in the cytosol. IMP dehydrogenase (EC 1.1.1.205), encoded by WP_074205729.1.
- ATP + Ammonium + Xanthosine 5'-phosphate -> AMP + GMP + 2 H+ + Diphosphate in the cytosol. GMP synthase (EC 6.3.5.2), encoded by WP_074203224.1.
- DATP + GMP <-> DADP + GDP in the cytosol. Guanylate kinase  GMPdATP (EC 2.7.4.8), encoded by WP_074204749.1.
- ATP + L-Glutamine + H2O + Xanthosine 5'-phosphate -> AMP + L-Glutamate + GMP + 2 H+ + Diphosphate in the cytosol. GMP synthase (EC 6.3.5.2), encoded by WP_074203224.1.
- H+ + Orotidine 5'-phosphate -> CO2 + UMP in the cytosol. Orotidine-5'-phosphate decarboxylase (EC 4.1.1.23), encoded by WP_074205689.1.
- 5-amino-1-(5-phospho-D-ribosyl)imidazole-4-carboxylate + L-Aspartate + ATP -> (S)-2-[5-Amino-1-(5-phospho-D-ribosyl)imidazole-4-carboxamido]succinate + ADP + H+ + Phosphate in the cytosol. Phosphoribosylaminoimidazolesuccinocarboxamide synthase (EC 6.3.2.6), encoded by WP_074203259.1.

Genes: WP_074205687.1, WP_074203466.1, WP_074203890.1, WP_074205406.1, WP_074205603.1, WP_074206181.1, WP_074203566.1, WP_074204637.1, WP_084192686.1, WP_074205792.1, WP_074205936.1, WP_074204749.1, WP_074205717.1, WP_074203224.1, WP_074205729.1, WP_074205689.1, WP_074204136.1, WP_074206070.1, WP_074206446.1, WP_074203259.1, WP_074203201.1